# Mtor
Organism: Rattus norvegicus (translated from human by orthology)
Evidence: text mining, prediction, high-throughput screens or automatic expansion of pathway diagrams; not curated as such by hand
Identifier: P42346
Protein name: Serine/threonine-protein kinase mTOR

Text-mined or predicted regulation:
1. Phosphorylation at Ser1261 by Rheb [REACH; PMID 19487463]
2. Phosphorylation at Ser2448 by Ins1 [REACH, Sparser; PMID 15292249, 15479767, 20441792, 22944293, 23673367, 30678506, 30816192, 32440483, 32460884, 33732083]; A0A8I6G4B8 [REACH, Sparser; PMID 15292249, 15479767, 20441792, 22944293, 23673367, 30678506, 30816192, 32440483, 32460884, 33732083]; Mtor [REACH, RLIMS-P, Sparser; PMID 18670866, 20089925, 20538043, 23691056, 24986086, 26775702, 29423932, 32487265, 33923895]; Eif4ebp1 [REACH, Sparser; PMID 18577697, 20577146, 28283035, 33671235]; Rheb [REACH, Sparser; PMID 18670866, 24244833]; Egf [REACH, Sparser; PMID 24273605, 33669811]; Lipg [REACH, Sparser; PMID 26120590, 29234703]; Gsk3b [REACH; PMID 18577697, 28515679]; Kitlg [REACH; PMID 21799876, 25200751]; Rps6 [REACH; PMID 29434604, 31921197]; Spp1 [REACH, Sparser; PMID 20459645, 29580029]; A6J4J4 [REACH; PMID 27903966]; Rictor [REACH; PMID 27329724]; S100a8 [Sparser; PMID 24670043]; S100a9 [Sparser; PMID 24670043]; Tgfb1 [REACH; PMID 22815997]; Hgf [REACH; PMID 27147579]; Pik3ca [REACH; PMID 23888070]; App [REACH, Sparser; PMID 28790888]; Cox5a [REACH; PMID 28333151]; Tfam [REACH; PMID 28333151]; Ppargc1a [REACH; PMID 28333151]; Acsl4 [REACH; PMID 26536660]; Spink1 [REACH; PMID 30333494]; A6HLV7 [REACH, Sparser; PMID 15292249]; A6HRG9 [REACH; PMID 31710966]; Tnf [REACH; PMID 30546074]; Slc1a1 [REACH; PMID 27231847]; Fgfr1 [REACH; PMID 19285959]; Rap1a [REACH; PMID 26844834]; Rap1b [REACH; PMID 26844834]; Cip2a [REACH; PMID 27144172]; Trim63 [REACH; PMID 23342114]; A0A8I6A8Y6 [REACH; PMID 22415777]; Bmpr1a [REACH; PMID 24145169]; Smad6 [REACH; PMID 24145169]; Prkca [REACH; PMID 18851840]; Ghrl [REACH, Sparser; PMID 26879868]; Smyd3 [REACH; PMID 27626683]; Cdk5 [REACH; PMID 30612880]; Tsc2 [REACH; PMID 12781866]; Prf1 [REACH, Sparser; PMID 25194338]; Nampt [REACH, Sparser; PMID 21329734]; Il2 [REACH; PMID 29030115]; Il7 [REACH; PMID 29030115]; Casz1 [REACH; PMID 32487265]; Ulk1 [REACH; PMID 31983283]; Nf2 [REACH; PMID 31978326]; Igfbp5 [REACH; PMID 30482199]; A0A8I6A306 [REACH; PMID 31492861]; Ptk2 [REACH; PMID 32286710]; Lhx2 [REACH; PMID 31724536]; Ptk2b [RLIMS-P; PMID 11884412]; Eif1-ps8 [Sparser; PMID 23273915]; Eif1 [Sparser; PMID 23273915]; A6HND0 [Sparser; PMID 23291002]; Il6 [Sparser; PMID 27658964]; A6IX01 [Sparser; PMID 33227392]; Prkd1 [Sparser; PMID 31819177]; Pkd1 [Sparser; PMID 31819177]; Rps6ka3 [KEA; PMID 17570479]; Slc38a9 [Sparser]; Slc36a1 [Sparser]
3. Phosphorylation at Ser2481 by Ins1 [REACH; PMID 23673367, 24316235, 30131696]; A0A8I6G4B8 [REACH; PMID 23673367, 24316235, 30131696]; Rps6kb1 [REACH; PMID 27852227, 28675026]; Rictor [REACH, Sparser; PMID 27329724, 30506571]; Rheb [REACH; PMID 23272152, 25463011]; A6IWR8 [REACH; PMID 24206092]; Def6 [REACH; PMID 24113176]; A6J4J4 [REACH; PMID 27903966]; Rptor [REACH; PMID 27329724]; Lep [REACH; PMID 24036423]; Mettl3 [REACH; PMID 33788967]; Egf [Sparser; PMID 29212252]; Map3k7 [Sparser; PMID 22898869]; Eif4ebp1 [Sparser; PMID 20577146]; S100a8 [Sparser; PMID 24670043]; S100a9 [Sparser; PMID 24670043]; Tgfb1 [Sparser; PMID 24670043]